One subsystem of EMBL GEMs Pararhizobium polonicum F5 1, a genome-scale metabolic model of Pararhizobium polonicum F5 1: 15 reactions and 16 genes.
The model file names no subsystems; reactions are grouped by the subsystem or pathway that their identifiers have in BiGG, VMH, KEGG or MetaCyc, so a group may be only a fragment of its pathway.

- 2-Amino-4-hydroxy-6-(erythro-1,2,3-trihydroxypropyl)dihydropteridine triphosphate + 3 H2O → Dihydroneopterin + 2 H+ + 3 Phosphate in the cytosol. Alkaline phosphatase  Dihydroneopterin (EC 3.1.3.1), encoded by WP_068956023.1.
- Nicotinamide adenine dinucleotide phosphate - reduced + Folate → 7,8-Dihydrofolate + Nicotinamide adenine dinucleotide phosphate in the cytosol. Folate reductase (EC 1.5.1.3), encoded by WP_068955927.1.
- Glycolaldehyde + H2O + Nicotinamide adenine dinucleotide → Glycolate + 2 H+ + Nicotinamide adenine dinucleotide - reduced in the cytosol. Glycolaldehyde dehydrogenase (EC 1.2.1.21), encoded by WP_068954596.1 or WP_068957110.1 or WP_068959374.1.
- ATP + 2 Amino 4 hydroxy 6 hydroxymethyl 7 8 dihydropteridine → AMP + H+ + 2 Amino 4 hydroxy 6 hydroxymethyl 7 8 dihydropteridine diphosphate in the cytosol. 2-amino-4-hydroxy-6-hydroxymethyldihydropteridine diphosphokinase, encoded by WP_068958459.1.
- 4-Aminobenzoate + 2 Amino 4 hydroxy 6 hydroxymethyl 7 8 dihydropteridine diphosphate → Dihydropteroate + Diphosphate in the cytosol. Dihydropteroate synthase (EC 2.5.1.15), encoded by WP_068958459.1 or WP_099050949.1.
- 5,10-Methylenetetrahydrofolate + Nicotinamide adenine dinucleotide phosphate ⇌ 5,10-Methenyltetrahydrofolate + Nicotinamide adenine dinucleotide phosphate - reduced in the cytosol. Methylenetetrahydrofolate dehydrogenase (NADP) (EC 1.5.1.5), encoded by WP_068957959.1.
- H2O + 5,10-Methenyltetrahydrofolate ⇌ 10-Formyltetrahydrofolate + H+ in the cytosol. Methenyltetrahydrofolate cyclohydrolase (EC 3.5.4.9), encoded by WP_068956958.1 or WP_068957959.1.
- 10-Formyltetrahydrofolate + H2O → Formate + H+ + 5,6,7,8-Tetrahydrofolate in the cytosol. Formyltetrahydrofolate deformylase (EC 3.5.1.10), encoded by WP_068952353.1 or WP_068954229.1.
- ATP + Formate + 5,6,7,8-Tetrahydrofolate → 10-Formyltetrahydrofolate + ADP + Phosphate in the cytosol. Formate-tetrahydrofolate ligase (EC 6.3.4.3), encoded by WP_068956958.1.
- H2O + 5,10-Methenyltetrahydrofolate → 5-Formyltetrahydrofolate + H+ in the cytosol. Tetrahydrofolate aminomethyltransferase (EC 2.1.2.10), encoded by WP_068953274.1.
- 5-Formyltetrahydrofolate + H+ → H2O + 5,10-Methenyltetrahydrofolate in the cytosol. Aminomethyltransferase (EC 2.1.2.10), encoded by WP_068954419.1 or WP_068957220.1.
- 5-Formyltetrahydrofolate + ATP → ADP + 5,10-Methenyltetrahydrofolate + Phosphate in the cytosol. 5 formethyltetrahydrofolate cyclo ligase (EC 6.3.3.2), encoded by WP_068954419.1.
- 2 H+ + 5,10-Methylenetetrahydrofolate + Nicotinamide adenine dinucleotide - reduced → 5-Methyltetrahydrofolate + Nicotinamide adenine dinucleotide in the cytosol. 5,10-methylenetetrahydrofolate reductase (NADH) (EC 1.5.1.20), encoded by WP_068957091.1.
- H+ + 5,10-Methylenetetrahydrofolate + Nicotinamide adenine dinucleotide - reduced → 5-Methyltetrahydrofolate + Nicotinamide adenine dinucleotide in the cytosol. 5,10-methylenetetrahydrofolate reductase (NADH) (EC 1.5.1.20), encoded by WP_068957091.1.
- 2 H+ + 5,10-Methylenetetrahydrofolate + Nicotinamide adenine dinucleotide phosphate - reduced → 5-Methyltetrahydrofolate + Nicotinamide adenine dinucleotide phosphate in the cytosol. 5 10 methylenetetrahydrofolatereductase  NADPH (EC 1.5.1.20), encoded by WP_068955813.1.

Subsystem: Folate Metabolism